Organism: Marinobacter nanhaiticus D15-8W. Proteins placed by automatic annotation (unreviewed entries).

Sub-pathway: (R)-lactate from methylglyoxal
Step 2 of 2: hydroxyacylglutathione hydrolase (EC 3.1.2.6). Genes: gloB (J057_22420, N6WRN0)
  an S-(2-hydroxyacyl)glutathione + H2O = a 2-hydroxy carboxylate + glutathione + H(+) [RHEA:21864]

Not placed at a step:
Other members. Genes: gloA (J057_14695, N6VXS0)

Pathway: methylglyoxal degradation (secondary metabolite metabolism) in Marinobacter nanhaiticus D15-8W.
